# Hoeflea alexandrii ac4

Carbohydrate-active enzymes of this genome, by CAZy family (locus or protein name [GenBank protein]).
Taxonomy ID: 288436
Lineage: cellular organisms; Bacteria; Pseudomonadati; Pseudomonadota; Alphaproteobacteria; Hyphomicrobiales; Rhizobiaceae; Parahoeflea
Glycoside Hydrolases (GH) in 27 proteins; GlycosylTransferases (GT) in 34 proteins; Carbohydrate Esterases (CE) in 3 proteins; Carbohydrate-Binding Modules (CBM) in 9 proteins

GH1
  ABWH89_07105 [XHC39049.1]
GH2
  ABWH89_20910 [XHC37341.1]
GH3
  ABWH89_09640 [XHC39522.1]
  ABWH89_14425 (NagZ) [XHC36149.1]
GH13
  ABWH89_22815 [XHC40018.1]
  ABWH89_08380 [XHC39282.1]
  ABWH89_06735 [XHC38980.1]
GH19
  ABWH89_13345 [XHC35947.1]
GH23
  ABWH89_11295 [XHC35560.1]
  ABWH89_09830 [XHC39558.1]
GH24
  ABWH89_11095 [XHC39795.1]
  ABWH89_11910 [XHC35676.1]
GH25
  ABWH89_09790 [XHC39899.1]
GH36
  ABWH89_21285 [XHC37413.1]
GH42
  ABWH89_21310 [XHC37417.1]
GH43+CBM91
  ABWH89_02680 [XHC38249.1]
GH102
  ABWH89_03275 [XHC38361.1]
GH103
  ABWH89_03475 [XHC39838.1]
  ABWH89_09780 [XHC39898.1]
  ABWH89_02445 [XHC38206.1]
  ABWH89_07555 [XHC39132.1]
GH188
  ABWH89_04780 [XHC38633.1]
GHnc
  ABWH89_18930 [XHC36970.1]
  ABWH89_22965 [XHC37729.1]
GT2
  ABWH89_00865 [XHC37908.1]
  ABWH89_09180 [XHC39433.1]
  ABWH89_00415 [XHC37826.1]
  ABWH89_22445 [XHC37633.1]
  ABWH89_02045 [XHC38131.1]
  ABWH89_22890 [XHC37715.1]
  ABWH89_22450 [XHC37634.1]
  ABWH89_01950 [XHC38115.1]
  ABWH89_15535 [XHC36348.1]
  ABWH89_02340 (BcsA) [XHC38187.1]
  ABWH89_19355 [XHC37047.1]
GT4
  ABWH89_08350 [XHC39276.1]
  ABWH89_08325 [XHC39271.1]
  ABWH89_09185 [XHC39434.1]
  ABWH89_17335 [XHC36677.1]
  ABWH89_09195 [XHC39436.1]
GT5
  ABWH89_07380 (GlgA) [XHC39101.1]
GT8
  ABWH89_07910 [XHC39195.1]
GT19
  ABWH89_16035 (LpxB) [XHC36441.1]
GT20
  ABWH89_08810 (GgpS) [XHC39362.1]
GT26
  ABWH89_22880 [XHC37713.1]
GT28
  ABWH89_09955 (MurG) [XHC39581.1]
GT30
  ABWH89_21365 (WaaA) [XHC37428.1]
GT35
  ABWH89_07395 [XHC39104.1]
GT51
  ABWH89_18225 [XHC36838.1]
  ABWH89_16925 [XHC36602.1]
  ABWH89_04525 (MtgA) [XHC39851.1]
  ABWH89_02920 [XHC38295.1]
GT81
  ABWH89_06725 [XHC38978.1]
GT83
  ABWH89_00855 [XHC37906.1]
GT119
  ABWH89_09950 (FtsW) [XHC39580.1]
GT121
  ABWH89_01355 [XHC38002.1]
GTnc
  ABWH89_19900 (fragment) [XHC37150.1]
  ABWH89_09190 [XHC39435.1]
CE4
  ABWH89_20080 (PuuE) [XHC37183.1]
  ABWH89_18735 [XHC36931.1]
CE11
  ABWH89_10010 (LpxC) [XHC39589.1]
CBM4+GH9
  ABWH89_08500 [XHC39304.1]
CBM48+GH13
  ABWH89_07390 (GlgB) [XHC39103.1]
  ABWH89_07370 (GlgX) [XHC39099.1]
CBM50
  ABWH89_11580 [XHC35612.1]
  ABWH89_07590 [XHC39137.1]
  ABWH89_03195 (LysM) [XHC38346.1]
CBM50+CBM50
  ABWH89_14475 [XHC36157.1]
CBM92
  ABWH89_18705 [XHC36925.1]